N(7)-methylguanine-tRNA biosynthesis in Aeromicrobium erythreum

Class: tRNA modification. Proteins placed by automatic annotation (unreviewed entries).

Member: tRNA (guanine(46)-N(7))-methyltransferase (EC 2.1.1.33). Genes: trmB (AERYTH_12970, A0A0U3TJ10)
  guanosine(46) in tRNA + S-adenosyl-L-methionine = N(7)-methylguanosine(46) in tRNA + S-adenosyl-L-homocysteine [RHEA:42708]
